UDP-N-acetyl-alpha-D-glucosamine biosynthesis in Candidatus Nitrosotenuis cloacae

Class: Nucleotide-sugar biosynthesis. Proteins placed by automatic annotation (unreviewed entries).

Other members. Genes: SU86_006965 (A0A3G1B3C7)
